# Protein homeostasis > ubiquitin-proteasome system > membrane-associated protein degradation > lipid droplet-associated protein degradation (LDAD) > substrate-to-CDC48 bridging factor (PUX10)

Organism: Manihot esculenta
Source: MapMan bin assignment (MapMan store resource 540)

Genes assigned to this bin (2):
- LOC110608608 (plant UBX domain-containing protein 10)
- manes.s026400

Identifier: 19.2.4.4.1
Parent bin: Protein homeostasis > ubiquitin-proteasome system > membrane-associated protein degradation > lipid droplet-associated protein degradation (LDAD)
